Lipopolysaccharide biosynthesis in Methylotenera mobilis JLW8

Class: Bacterial outer membrane biogenesis. Proteins placed by automatic annotation (unreviewed entries).

Member: 3-deoxy-8-phosphooctulonate synthase (EC 2.5.1.55). Genes: kdsA (Mmol_1551, C6WX06)
  D-arabinose 5-phosphate + phosphoenolpyruvate + H2O = 3-deoxy-alpha-D-manno-2-octulosonate-8-phosphate + phosphate [RHEA:14053]
Member: 3-deoxy-manno-octulosonate cytidylyltransferase (EC 2.7.7.38). Genes: kdsB (Mmol_0651, C6WUG2)
  3-deoxy-alpha-D-manno-oct-2-ulosonate + CTP = CMP-3-deoxy-beta-D-manno-octulosonate + diphosphate [RHEA:23448]
